Clusters of the STRING functional association network
Organism: Zea mays

Mixed, incl. Protein Thf1, and Membrane bending: A0A1D6HUC4, Pco144630, Gpm119, B4FTJ9_MAIZE, C0P9Q2_MAIZE
Mixed, incl. Protein CURVATURE THYLAKOID 1, and Protein of unknown function DUF1517: LOC103627771, LOC103643842, A0A1D6QRY7, B6U434_MAIZE, B6U7I7_MAIZE, Pco103470b
Protein CHAPERONE-LIKE PROTEIN OF POR1-like , and Membrane bending: LOC103625946, A0A1D6I4E2, Pco070813(750), A0A1D6MUN2, B4FET3_MAIZE, Pco149145, B4FT56_MAIZE, B4FZE4_MAIZE, B6STV3_MAIZE, B6TCK1_MAIZE, Pco136292, B6TKC3_MAIZE, B6TZT2_MAIZE
Protein CHAPERONE-LIKE PROTEIN OF POR1-like , and Membrane bending: A0A1D6I4E2, Pco070813(750), B4FET3_MAIZE, B4FZE4_MAIZE, B6STV3_MAIZE, Pco136292, B6TKC3_MAIZE
Mixed, incl. Uncharacterized integral membrane protein (DUF2301), and Peptidase family S41: A0A1D6E710, A0A1D6I5L6, A0A1D6IT32, A0A1D6J6R8, A0A1D6JU51, A0A1D6KNZ6, LOC103630012, A0A1D6MSE1, Cl24591_1(646), A0A1D6NYM4, B4F9K1_MAIZE, Si707103b11b, Pco095664, C0PBU4_MAIZE
Uncharacterized integral membrane protein (DUF2301), and Peptidase family S41: A0A1D6IT32, A0A1D6J6R8, A0A1D6JU51, B4F9K1_MAIZE, Si707103b11b
Mixed, incl. Type II CAAX prenyl endopeptidase Rce1-like, and START-like domain superfamily: A0A1D6I5L6, A0A1D6KNZ6, LOC103630012, A0A1D6MSE1, C0PBU4_MAIZE
Mixed, incl. CCB3/YggT, and Cofactor assembly of complex C subunit B, CCB2/CCB4: A0A1D6DW14, A0A1D6N1D8, Pco102743, Cl14781_1, B4FZ66_MAIZE, B6TT89_MAIZE, C0P8A3_MAIZE, C0PNY9_MAIZE, C4IZW7_MAIZE, Gpm525, K7VLB0_MAIZE
Nucleoid organization, and Alanine racemase, N-terminal: A0A1D6N1D8, Pco102743, Cl14781_1, B6TT89_MAIZE, C0PNY9_MAIZE, K7VLB0_MAIZE
Cofactor assembly of complex C subunit B, CCB2/CCB4, and Pterin 4 alpha carbinolamine dehydratase: A0A1D6DW14, B4FZ66_MAIZE, C0P8A3_MAIZE, C4IZW7_MAIZE, Gpm525
Mixed, incl. Digalactosyldiacylglycerol synthase 1/2, and Haem oxygenase: A0A1D6DRQ2, A0A1D6EBE4, LOC100276592, A0A1D6ERF3, LOC103647530, Sfr2, A0A1D6FHP3, A0A1D6GYN3, A0A1D6HCU0, A0A1D6HJ19, A0A1D6HQH1, A0A1D6HXK1, A0A1D6I888, A0A1D6IZ38, A0A1D6J783, LOC103631697, A0A1D6JXP7, A0A1D6K055, A0A1D6K056, A0A1D6L5G5, A0A1D6LCA2, A0A1D6LEA4, A0A1D6LUP1, Pco064714, A0A1D6MLX6, A0A1D6MTD9, A0A1D6NZE8, A0A1D6P899, A0A1D6PEN7, A0A1D6PWZ1, A0A1D6Q078, Si486045a09, A0A1D6QMJ7, B4FBN5_MAIZE, B4FHA0_MAIZE, B4FI85_MAIZE, B4FLG7_MAIZE, Cl58547_1, B4FRV8_MAIZE, B4FTA7_MAIZE, B4FY09_MAIZE, B6SQZ8_MAIZE, B6T3D6_MAIZE, IDP1959, B6U6C2_MAIZE, C0P384_MAIZE, C0PFM8_MAIZE, C0PPG3_MAIZE, K7TKU2_MAIZE, K7UQJ6_MAIZE, K7VAE7_MAIZE, K7VP16_MAIZE, Si605006g12
Mixed, incl. Digalactosyldiacylglycerol synthase 1/2, and Haem oxygenase: A0A1D6DRQ2, A0A1D6EBE4, LOC100276592, A0A1D6ERF3, LOC103647530, Sfr2, A0A1D6FHP3, A0A1D6GYN3, A0A1D6HJ19, A0A1D6HQH1, A0A1D6HXK1, A0A1D6I888, A0A1D6IZ38, A0A1D6J783, LOC103631697, A0A1D6JXP7, A0A1D6K055, A0A1D6K056, A0A1D6L5G5, A0A1D6LCA2, A0A1D6LEA4, A0A1D6LUP1, Pco064714, A0A1D6MLX6, A0A1D6MTD9, A0A1D6NZE8, A0A1D6P899, A0A1D6PEN7, A0A1D6PWZ1, A0A1D6Q078, Si486045a09, A0A1D6QMJ7, B4FBN5_MAIZE, B4FHA0_MAIZE, B4FLG7_MAIZE, Cl58547_1, B4FRV8_MAIZE, B4FTA7_MAIZE, B4FY09_MAIZE, B6SQZ8_MAIZE, B6U6C2_MAIZE, C0P384_MAIZE, C0PPG3_MAIZE, K7TKU2_MAIZE, K7VAE7_MAIZE
Mixed, incl. Digalactosyldiacylglycerol synthase 1/2, and Haem oxygenase: A0A1D6DRQ2, A0A1D6EBE4, LOC100276592, A0A1D6ERF3, Sfr2, A0A1D6GYN3, A0A1D6HJ19, A0A1D6HQH1, A0A1D6HXK1, A0A1D6I888, A0A1D6IZ38, A0A1D6J783, A0A1D6JXP7, A0A1D6L5G5, A0A1D6LCA2, A0A1D6LEA4, A0A1D6LUP1, Pco064714, A0A1D6MLX6, A0A1D6MTD9, A0A1D6NZE8, A0A1D6PEN7, A0A1D6Q078, Si486045a09, B4FBN5_MAIZE, B4FHA0_MAIZE, Cl58547_1, B4FRV8_MAIZE, B4FTA7_MAIZE, B6SQZ8_MAIZE, B6U6C2_MAIZE, C0P384_MAIZE, C0PPG3_MAIZE, K7TKU2_MAIZE, K7VAE7_MAIZE
Mixed, incl. Digalactosyldiacylglycerol synthase 1/2, and PGR5-like protein 1: A0A1D6EBE4, LOC100276592, A0A1D6ERF3, Sfr2, A0A1D6GYN3, A0A1D6HJ19, A0A1D6HQH1, A0A1D6HXK1, A0A1D6IZ38, A0A1D6J783, A0A1D6JXP7, A0A1D6L5G5, A0A1D6LCA2, A0A1D6LEA4, A0A1D6LUP1, Pco064714, A0A1D6MLX6, A0A1D6NZE8, A0A1D6PEN7, A0A1D6Q078, Si486045a09, B4FBN5_MAIZE, Cl58547_1, B4FTA7_MAIZE, B6SQZ8_MAIZE, C0P384_MAIZE, C0PPG3_MAIZE, K7TKU2_MAIZE
Mixed, incl. Beta-carotene isomerase D27-like, C-terminal, and PGR5-like protein 1: A0A1D6GYN3, A0A1D6HJ19, A0A1D6HQH1, A0A1D6HXK1, A0A1D6IZ38, A0A1D6J783, A0A1D6L5G5, A0A1D6LCA2, A0A1D6LEA4, A0A1D6LUP1, Pco064714, A0A1D6MLX6, A0A1D6NZE8, A0A1D6PEN7, A0A1D6Q078, B4FTA7_MAIZE, B6SQZ8_MAIZE, C0PPG3_MAIZE, K7TKU2_MAIZE
Mixed, incl. Beta-carotene isomerase D27-like, C-terminal, and PGR5-like protein 1: A0A1D6HQH1, A0A1D6HXK1, A0A1D6J783, A0A1D6LCA2, A0A1D6LEA4, Pco064714, A0A1D6MLX6, A0A1D6NZE8, A0A1D6PEN7, A0A1D6Q078, B4FTA7_MAIZE, C0PPG3_MAIZE
Mixed, incl. Beta-carotene isomerase D27-like, C-terminal, and PGR5-like protein 1: A0A1D6HQH1, A0A1D6J783, A0A1D6MLX6, A0A1D6Q078, B4FTA7_MAIZE, C0PPG3_MAIZE
Digalactosyldiacylglycerol synthase activity, and Monogalactosyldiacylglycerol (MGDG) synthase: Sfr2, A0A1D6JXP7, Si486045a09, B4FBN5_MAIZE, C0P384_MAIZE
Protein of unknown function DUF4079, and Peptidase M41-like: A0A1D6DRQ2, A0A1D6I888, A0A1D6MTD9, B4FRV8_MAIZE, B6U6C2_MAIZE
Mixed, incl. P protein C-terminus, and Fe-S cluster assembly domain superfamily: LOC103647530, LOC103631697, A0A1D6K056, A0A1D6P899, A0A1D6QMJ7, B4FY09_MAIZE
TGS-like domain superfamily, and Regulation of nitric oxide metabolic process: A0A1D6IYG6, A0A1D6PUD3, B4FII3_MAIZE, Si606014d11, K7UU06_MAIZE
Protein RETICULATA-related, and Domain of unknown function DUF1664: A0A1D6HCU0, IDP1959, C0PFM8_MAIZE, K7UQJ6_MAIZE, K7VP16_MAIZE
SOUL haem-binding protein, and Haem oxygenase (decyclizing), plant: A0A1D6GIF7, A0A1D6HFV3, A0A1D6KWJ4, A0A1D6P2P5, A0A1D6P312, TIDP2662
Mixed, incl. Regulation of long-day photoperiodism, flowering, and Glycosyltransferase HPAT/SRGT1-like: LOC100273539, A0A1D6DW49, A0A1D6DWM0, EREB85, A0A1D6EQX4, A0A1D6FCA4, A0A1D6FGF2, A0A1D6FKV2, A0A1D6FRB6, A0A1D6FU35, A0A1D6FU87, A0A1D6FV35, A0A1D6FVE9, A0A1D6FWS4, A0A1D6G574, A0A1D6GAJ0, LOC100384745, A0A1D6GL50, A0A1D6GPF4, A0A1D6GQZ1, EREB114, A0A1D6HT83, A0A1D6I3A4, A0A1D6IAH8, A0A1D6IDQ1, A0A1D6IT94, LOC100276419, A0A1D6K7J4, LOC103640538, LOC100275781, A0A1D6LGX5, A0A1D6M316, A0A1D6MVN8, TIDP3057, A0A1D6N5S0, A0A1D6NA80, A0A1D6P5B1, A0A1D6P5E7, A0A1D6PKN5, A0A1D6QG97, A0A1Q0XIK8, A0A1R3PDY7, A0A1X7YE91, B4FA71_MAIZE, B4FE97_MAIZE, B4FMQ1_MAIZE, Cl31997_1, B6SGH3_MAIZE, Pco094376, Pco139663a, C3H32, C0PA21_MAIZE, C0PF26_MAIZE, C0PG38_MAIZE, K7U9V5_MAIZE, K7VET6_MAIZE, Umc1238
Mixed, incl. Regulation of long-day photoperiodism, flowering, and Glycosyltransferase HPAT/SRGT1-like: LOC100273539, A0A1D6DWM0, EREB85, A0A1D6EQX4, A0A1D6FCA4, A0A1D6FGF2, A0A1D6FKV2, A0A1D6FRB6, A0A1D6FU87, A0A1D6FVE9, A0A1D6FWS4, A0A1D6G574, A0A1D6GAJ0, LOC100384745, A0A1D6GPF4, A0A1D6GQZ1, EREB114, A0A1D6HT83, A0A1D6I3A4, A0A1D6IAH8, A0A1D6IDQ1, A0A1D6IT94, LOC100276419, A0A1D6K7J4, LOC103640538, A0A1D6LGX5, A0A1D6M316, TIDP3057, A0A1D6N5S0, A0A1D6NA80, A0A1D6P5B1, A0A1D6P5E7, A0A1D6PKN5, A0A1D6QG97, A0A1Q0XIK8, A0A1R3PDY7, A0A1X7YE91, B4FA71_MAIZE, B4FE97_MAIZE, B4FMQ1_MAIZE, Cl31997_1, Pco139663a, C0PA21_MAIZE, C0PF26_MAIZE, C0PG38_MAIZE, K7U9V5_MAIZE, K7VET6_MAIZE, Umc1238
Mixed, incl. Regulation of long-day photoperiodism, flowering, and Phospholipase A1 PLIP1/2/3, chloroplastic: LOC100273539, A0A1D6DWM0, EREB85, A0A1D6EQX4, A0A1D6FCA4, A0A1D6FGF2, A0A1D6FU87, A0A1D6FWS4, A0A1D6G574, A0A1D6GAJ0, LOC100384745, A0A1D6GPF4, A0A1D6GQZ1, EREB114, A0A1D6HT83, A0A1D6I3A4, A0A1D6IAH8, A0A1D6IDQ1, A0A1D6IT94, A0A1D6K7J4, LOC103640538, TIDP3057, A0A1D6N5S0, A0A1D6NA80, A0A1D6P5E7, A0A1D6PKN5, A0A1D6QG97, A0A1Q0XIK8, A0A1R3PDY7, Cl31997_1, Pco139663a, C0PA21_MAIZE, C0PF26_MAIZE, C0PG38_MAIZE
Mixed, incl. Regulation of long-day photoperiodism, flowering, and Phospholipase A1 PLIP1/2/3, chloroplastic: LOC100273539, A0A1D6DWM0, EREB85, A0A1D6EQX4, A0A1D6FCA4, A0A1D6FGF2, A0A1D6FU87, A0A1D6FWS4, A0A1D6G574, A0A1D6GQZ1, EREB114, A0A1D6HT83, A0A1D6I3A4, A0A1D6IAH8, A0A1D6IDQ1, A0A1D6IT94, A0A1D6K7J4, LOC103640538, A0A1D6N5S0, A0A1D6NA80, A0A1D6P5E7, A0A1D6PKN5, A0A1Q0XIK8, A0A1R3PDY7, Cl31997_1, C0PA21_MAIZE, C0PF26_MAIZE, C0PG38_MAIZE
Mixed, incl. Regulation of long-day photoperiodism, flowering, and Phospholipase A1 PLIP1/2/3, chloroplastic: A0A1D6DWM0, EREB85, A0A1D6FCA4, A0A1D6FGF2, A0A1D6FU87, A0A1D6FWS4, A0A1D6G574, A0A1D6GQZ1, EREB114, A0A1D6HT83, A0A1D6I3A4, A0A1D6IAH8, A0A1D6IT94, A0A1D6K7J4, LOC103640538, A0A1D6N5S0, A0A1D6NA80, A0A1D6P5E7, A0A1D6PKN5, A0A1R3PDY7, Cl31997_1, C0PA21_MAIZE, C0PF26_MAIZE
Mixed, incl. Regulation of long-day photoperiodism, flowering, and Phospholipase A1 PLIP1/2/3, chloroplastic: A0A1D6DWM0, EREB85, A0A1D6FCA4, A0A1D6FU87, A0A1D6G574, A0A1D6GQZ1, EREB114, A0A1D6I3A4, A0A1D6IT94, A0A1D6K7J4, LOC103640538, A0A1D6N5S0, A0A1D6P5E7, A0A1D6PKN5, A0A1R3PDY7, Cl31997_1, C0PA21_MAIZE, C0PF26_MAIZE
Mixed, incl. Regulation of long-day photoperiodism, flowering, and Regulation of glycolytic process: EREB85, A0A1D6FCA4, A0A1D6FU87, A0A1D6G574, A0A1D6GQZ1, EREB114, A0A1D6IT94, LOC103640538, A0A1D6P5E7, A0A1R3PDY7, Cl31997_1, C0PA21_MAIZE
Mixed, incl. Regulation of glycolytic process, and Positive regulation of lipid biosynthetic process: EREB85, A0A1D6FCA4, A0A1D6G574, A0A1D6GQZ1, Cl31997_1, C0PA21_MAIZE
Mixed, incl. Granum assembly, and Myb family transcription factor MPH1/MOF1: A0A1D6DWM0, A0A1D6I3A4, A0A1D6K7J4, A0A1D6N5S0, A0A1D6PKN5
Glycosyltransferase HPAT/SRGT1-like, and Arabinosyltransferase RRA1/2/3: A0A1D6FKV2, A0A1D6FRB6, LOC100276419, A0A1D6M316, A0A1D6P5B1, B4FA71_MAIZE, B4FE97_MAIZE, B4FMQ1_MAIZE, K7VET6_MAIZE, Umc1238
Glycosyltransferase HPAT/SRGT1-like: A0A1D6M316, A0A1D6P5B1, B4FE97_MAIZE, K7VET6_MAIZE, Umc1238
Arabinosyltransferase RRA1/2/3, and Glycosyltransferase HPAT/SRGT1-like: A0A1D6FKV2, A0A1D6FRB6, LOC100276419, B4FA71_MAIZE, B4FMQ1_MAIZE
RING finger protein Unkempt-like, and DNA-binding domain in plant proteins such as APETALA2 and EREBPs: A0A1D6DW49, A0A1D6FU35, A0A1D6FV35, LOC100275781, Pco094376
Mixed, incl. ACT domain, and SPARK domain: LOC103647908, LOC103634770, A0A1D6GZP4, A0A1D6H9B3, LOC103631975, LOC100285447, A0A1D6IFU8, LOC103633517, LOC103633560, LOC103628982, LOC103629360, LOC100281707, LOC100274815, LOC100285622, A0A1X7YEQ6, B4FAX1_MAIZE, B4FFA0_MAIZE, B8A082_MAIZE, K7VMU9_MAIZE
Mixed, incl. SPARK domain, and Glycosyltransferase 61: LOC103647908, LOC103634770, A0A1D6GZP4, A0A1D6H9B3, LOC100285447, A0A1D6IFU8, LOC103633517, LOC103629360, LOC100281707, B4FAX1_MAIZE, B4FFA0_MAIZE, B8A082_MAIZE
Mixed, incl. NADPH dehydrogenase activity, and SPARK domain: LOC103647908, A0A1D6GZP4, A0A1D6IFU8, LOC103629360, LOC100281707
Mixed, incl. ACT domain, and SPARK domain: LOC103631975, LOC103633560, LOC103628982, LOC100274815, LOC100285622, A0A1X7YEQ6, K7VMU9_MAIZE
